A KEGG organism pathway
Organism: Buteo buteo (common buzzard) (Eukaryotes > Animals > Birds > Accipitriformes)
Projected from a reference pathway through KEGG orthologs, so not all of it need apply to this organism.
Only part of this genome's gene assignments is listed here.

[Reactions]
  L-Selenocysteine => L-Alanine + Hydrogen selenide. L-Selenocysteine + Reduced acceptor <=> Hydrogen selenide + L-Alanine + Acceptor (R03599, EC 4.4.1.16). Catalysed by selenocysteine lyase: SCLY (142032856).
  Hydrogen selenide => Selenophosphoric acid. ATP + Hydrogen selenide + H2O <=> AMP + Selenophosphoric acid + Orthophosphate (R03595, EC 2.7.9.3). Catalysed by selenide, water dikinase: 142025750, SEPHS1 (142029733).
  O-Phosphoseryl-tRNA(Sec) + Selenophosphoric acid => L-Selenocysteinyl-tRNA(Sec). O-Phosphoseryl-tRNA(Sec) + Selenophosphoric acid + H2O <=> L-Selenocysteinyl-tRNA(Sec) + 2 Orthophosphate (R08224, EC 2.9.1.2). Catalysed by O-phospho-L-seryl-tRNASec:L-selenocysteinyl-tRNA synthase: SEPSECS (142029297).
  Se-Methyl-L-selenocysteine => Methaneselenol. Se-Methyl-L-selenocysteine + H2O <=> Pyruvate + Ammonia + Methaneselenol (R09366, EC 4.4.1.13). Catalysed by kynurenine---oxoglutarate transaminase / cysteine-S-conjugate beta-lyase / glutamine---phenylpyruvate transaminase: KYAT3 (142036075), KYAT1 (142043516).
  Se-Methyl-L-selenocysteine => Methylselenopyruvate. Se-Methyl-L-selenocysteine + 4-Methylthio-2-oxobutanoic acid <=> Methylselenopyruvate + L-Methionine (R09373, EC 2.6.1.-). Catalysed by kynurenine---oxoglutarate transaminase / cysteine-S-conjugate beta-lyase / glutamine---phenylpyruvate transaminase: KYAT3, KYAT1.
  L-Selenocystathionine => Selenohomocysteine. L-Selenocystathionine + H2O <=> Selenohomocysteine + Ammonia + Pyruvate (R04941, EC 4.4.1.13). Catalysed by kynurenine---oxoglutarate transaminase / cysteine-S-conjugate beta-lyase / glutamine---phenylpyruvate transaminase: KYAT3, KYAT1.
  Selenohomocysteine => L-Selenomethionine. Selenohomocysteine + 5-Methyltetrahydropteroyltri-L-glutamate <=> L-Selenomethionine + Tetrahydropteroyltri-L-glutamate (R09365, EC 2.1.1.13). Catalysed by 5-methyltetrahydrofolate--homocysteine methyltransferase: MTR (142038128).
  Selenite => Hydrogen selenide. Hydrogen selenide + 3 NADP+ + 3 H2O <=> Selenite + 3 NADPH + 5 H+ (R03596, EC 1.8.1.9). Catalysed by thioredoxin reductase (NADPH): TXNRD2 (142037282), TXNRD1 (142042245), TXNRD3 (142042572).
  L-Seryl-tRNA(Sec) => O-Phosphoseryl-tRNA(Sec). L-Seryl-tRNA(Sec) + ATP <=> O-Phosphoseryl-tRNA(Sec) + ADP (R08223, EC 2.7.1.164). Catalysed by O-phosphoseryl-tRNA(Sec) kinase: PSTK (142030496).
  Methylselenic acid => Methaneselenol. 2 NADPH + 2 H+ + Methylselenic acid <=> 2 NADP+ + 2 H2O + Methaneselenol (R09372, EC 1.8.1.9). Catalysed by thioredoxin reductase (NADPH): TXNRD2, TXNRD1, TXNRD3.

Name of this pathway: Selenocompound metabolism - Buteo buteo (common buzzard)
KEGG pathway bbut00450
Class: Metabolism > Metabolism of other amino acids
